Protein homeostasis > ubiquitin-proteasome system > ubiquitin-fold protein conjugation > ubiquitin conjugation (ubiquitylation) > ubiquitin-ligase E3 activities > RING-domain E3 ligase activities > E3 ubiquitin ligase (HRZ/BTS/BTSL)
Manihot esculenta, MapMan bin assignment (MapMan store resource 540)

Identifier: 19.2.2.1.4.3.13
Parent bin: Protein homeostasis > ubiquitin-proteasome system > ubiquitin-fold protein conjugation > ubiquitin conjugation (ubiquitylation) > ubiquitin-ligase E3 activities > RING-domain E3 ligase activities

Genes assigned to this bin (2):
- LOC110617643 (zinc finger protein BRUTUS-like At1g18910)
- LOC110618268 (zinc finger protein BRUTUS)
